Fatty acid biosynthesis in Paenibacillus validus

Class: Lipid metabolism. Proteins placed by automatic annotation (unreviewed entries).

Member: beta-ketoacyl-[acyl-carrier-protein] synthase III (EC 2.3.1.180); branched-chain beta-ketoacyl-[acyl-carrier-protein] synthase (EC 2.3.1.300). Genes: fabH (GNP93_00015, A0A7X2Z797), fabH (GNP93_07715, A0A7X2ZAC4), fabH (GNP93_01625, A0A7X3CQN5)
  malonyl-[ACP] + acetyl-CoA + H(+) = 3-oxobutanoyl-[ACP] + CO2 + CoA [RHEA:12080]
  2-methylpropanoyl-CoA + malonyl-[ACP] + H(+) = 4-methyl-3-oxopentanoyl-[ACP] + CO2 + CoA [RHEA:42268]
  3-methylbutanoyl-CoA + malonyl-[ACP] + H(+) = 5-methyl-3-oxohexanoyl-[ACP] + CO2 + CoA [RHEA:42272]
  (2S)-2-methylbutanoyl-CoA + malonyl-[ACP] + H(+) = (4S)-4-methyl-3-oxohexanoyl-[ACP] + CO2 + CoA [RHEA:42276]
Member: 3-oxoacyl-[acyl-carrier-protein] reductase (EC 1.1.1.100). Genes: fabG (GNP93_07705, A0A7X2Z975)
  a (3R)-hydroxyacyl-[ACP] + NADP(+) = a 3-oxoacyl-[ACP] + NADPH + H(+) [RHEA:17397]
Member: beta-ketoacyl-[acyl-carrier-protein] synthase I (EC 2.3.1.41); beta-ketoacyl-[acyl-carrier-protein] synthase II (EC 2.3.1.179). Genes: fabF (GNP93_07695, A0A7X2Z923)
  a fatty acyl-[ACP] + malonyl-[ACP] + H(+) = a 3-oxoacyl-[ACP] + holo-[ACP] + CO2 [RHEA:22836]
  (9Z)-hexadecenoyl-[ACP] + malonyl-[ACP] + H(+) = 3-oxo-(11Z)-octadecenoyl-[ACP] + holo-[ACP] + CO2 [RHEA:55040]
Other members. Genes: acpP (GNP93_07700, A0A7X2ZA60), accB (GNP93_13080, A0A7X2ZCC9)
